L-tryptophan biosynthesis in [Pasteurella] mairii

Class: Amino-acid biosynthesis. Proteins placed by automatic annotation (unreviewed entries).

Sub-pathway: L-tryptophan from chorismate
Step 1 of 5: anthranilate synthase (EC 4.1.3.27). Genes: trpE (NCTC10699_00724, A0A379B3B0)
  chorismate + L-glutamine = anthranilate + pyruvate + L-glutamate + H(+) [RHEA:21732]
Step 2 of 5: anthranilate phosphoribosyltransferase (EC 2.4.2.18). Genes: trpD (NCTC10699_00722, A0A379B3P4)
  N-(5-phospho-beta-D-ribosyl)anthranilate + diphosphate = 5-phospho-alpha-D-ribose 1-diphosphate + anthranilate [RHEA:11768]
Step 4 of 5: indole-3-glycerol-phosphate synthase (EC 4.1.1.48); phosphoribosylanthranilate isomerase (EC 5.3.1.24). Genes: trpC (NCTC10699_00721, A0A379B4Z7)
  1-(2-carboxyphenylamino)-1-deoxy-D-ribulose 5-phosphate + H(+) = (1S,2R)-1-C-(indol-3-yl)glycerol 3-phosphate + CO2 + H2O [RHEA:23476]
  N-(5-phospho-beta-D-ribosyl)anthranilate = 1-(2-carboxyphenylamino)-1-deoxy-D-ribulose 5-phosphate [RHEA:21540]
Step 5 of 5: tryptophan synthase (EC 4.2.1.20). Genes: trpB (NCTC10699_00720, A0A379B4B0), trpA (NCTC10699_00719, A0A379B4C9)
  (1S,2R)-1-C-(indol-3-yl)glycerol 3-phosphate + L-serine = D-glyceraldehyde 3-phosphate + L-tryptophan + H2O [RHEA:10532]
